Nitrotoluene degradation - Methanosarcina flavescens
KEGG pathway mfz00633
Organism: Methanosarcina flavescens (Prokaryotes > Archaea > Methanobacteriota > Methanosarcina)
The steps and any description are KEGG's general ones. This genome's genes are matched to them by orthology.
Class: Metabolism > Xenobiotics biodegradation and metabolism

Reactions
Trinitrotoluene => 4-Hydroxylamino-2,6-dinitrotoluene. Trinitrotoluene + 2 NADPH + 2 H+ <=> 4-Hydroxylamino-2,6-dinitrotoluene + 2 NADP+ + H2O (R08014, EC 1.-.-.-). Catalysed by N-ethylmaleimide reductase: AOB57_004495.
2,4-Diamino-6-nitrotoluene <=> 2,4-Diamino-6-hydroxylaminotoluene (R08034, EC 1.2.7.1). Catalysed by pyruvate ferredoxin oxidoreductase alpha subunit: porA (AOB57_008490); pyruvate ferredoxin oxidoreductase beta subunit: AOB57_008485, AOB57_012690; pyruvate ferredoxin oxidoreductase delta subunit: AOB57_008495; pyruvate ferredoxin oxidoreductase gamma subunit: AOB57_008500; anaerobic carbon-monoxide dehydrogenase iron sulfur subunit: AOB57_001830.
Trinitrotoluene => 4-Hydroxylamino-2,6-dinitrotoluene. Trinitrotoluene + 2 NADH + 2 H+ <=> 4-Hydroxylamino-2,6-dinitrotoluene + 2 NAD+ + H2O (R08017, EC 1.-.-.-). Catalysed by N-ethylmaleimide reductase: AOB57_004495.
Trinitrotoluene => 2-Hydroxylamino-4,6-dinitrotoluene. Trinitrotoluene + 2 NADH + 2 H+ <=> 2-Hydroxylamino-4,6-dinitrotoluene + 2 NAD+ + H2O (R08042, EC 1.-.-.-). Catalysed by N-ethylmaleimide reductase: AOB57_004495.

Compounds on the reference map, across all species
4-Cresol; (S)-Methylmalonate semialdehyde; 2,4-Dinitrotoluene; 2,4-Diaminotoluene; Trinitrotoluene; 4-Hydroxylamino-2,6-dinitrotoluene; 2-Hydroxylamino-4,6-dinitrotoluene; 4-Amino-2,6-dinitrotoluene; 2-Amino-4,6-dinitrotoluene; 2,4-Diamino-6-nitrotoluene; 2,6-Diamino-4-nitrotoluene; 2-Amino-4-nitrotoluene; 2,4-Diamino-6-hydroxylaminotoluene; 2,4,6-Triaminotoluene; 2,4,6-Trihydroxytoluene; 2,4-Dihydroxylamino-6-nitrotoluene; 4-Amino-2-hydroxylamino-6-nitrotoluene; 4,4',6,6'-Tetranitro-2,2'-azoxytoluene; 2,4',6,6'-Tetranitro-2',4-azoxytoluene; 2,2',6,6'-Tetranitro-4,4'-azoxytoluene; 2-Amino-5-hydroxyl-4-hydroxylamino-6-nitrotoluene; 4-Acetamido-2-amino-6-nitrotoluene; 4-Methyl-5-nitrocatechol; 2-Hydroxy-5-methylquinone; 2,4,5-Trihydroxytoluene; cis,cis-2,4-Dihydroxy-5-methyl-6-oxo-2,4-hexadienoate; 4-Amino-2-nitrotoluene

Related pathways
Valine, leucine and isoleucine degradation; Toluene degradation
